# Selenocompound metabolism - Catellatospora sp. IY07-71
KEGG pathway cati00450
Organism: Catellatospora sp. IY07-71 (Prokaryotes > Bacteria > Actinomycetota > Catellatospora)
Genes are placed on KEGG's reference pathway by orthology. The organism may not use every step.
Class: Metabolism > Metabolism of other amino acids

## Reactions
  L-Selenocysteine => L-Alanine + Hydrogen selenide. L-Selenocysteine + Reduced acceptor <=> Hydrogen selenide + L-Alanine + Acceptor (R03599, EC 4.4.1.16). Catalysed by cysteine desulfurase / selenocysteine lyase: csd (CS0771_71980).
  Selenate => Adenylyl selenate. ATP + Selenate <=> Diphosphate + Adenylyl selenate (R04929, EC 2.7.7.4). Catalysed by sulfate adenylyltransferase subunit 1: CS0771_10120, CS0771_18140; sulfate adenylyltransferase subunit 2: CS0771_10110, CS0771_18130; sulfate adenylyltransferase: CS0771_05650.
  Se-Methyl-L-selenocysteine => Methaneselenol. Se-Methyl-L-selenocysteine + H2O <=> Pyruvate + Ammonia + Methaneselenol (R09366, EC 4.4.1.1). Catalysed by cystathionine gamma-lyase: CS0771_23130.
  L-Selenocysteine => L-Selenocystathionine. O-Phosphorylhomoserine + L-Selenocysteine <=> L-Selenocystathionine + Orthophosphate (R04944, EC 2.5.1.48). Catalysed by cystathionine gamma-synthase: CS0771_05070.
  Selenohomocysteine => L-Selenomethionine. Selenohomocysteine + 5-Methyltetrahydropteroyltri-L-glutamate <=> L-Selenomethionine + Tetrahydropteroyltri-L-glutamate (R09365, EC 2.1.1.13). Catalysed by 5-methyltetrahydrofolate--homocysteine methyltransferase: metH_1 (CS0771_66800), metH_2 (CS0771_69010).
  L-Selenomethionine => Methaneselenol. L-Selenomethionine + H2O <=> Methaneselenol + Ammonia + 2-Oxobutanoate (R04770, EC 4.4.1.1, 4.4.1.11). Catalysed by cystathionine gamma-lyase: CS0771_23130; methionine-gamma-lyase: metB (CS0771_36370).
  L-Selenomethionine => Selenomethionyl-tRNA(Met). ATP + L-Selenomethionine + tRNA(Met) <=> AMP + Diphosphate + Selenomethionyl-tRNA(Met) (R04773, EC 6.1.1.10). Catalysed by methionyl-tRNA synthetase: metG (CS0771_17930), CS0771_30080.
  L-Selenocysteine => L-Selenocystathionine. O-Succinyl-L-homoserine + L-Selenocysteine <=> L-Selenocystathionine + Succinate (R04946, EC 2.5.1.48). Catalysed by cystathionine gamma-synthase: CS0771_05070.
  Selenite => Hydrogen selenide. Hydrogen selenide + 3 NADP+ + 3 H2O <=> Selenite + 3 NADPH + 5 H+ (R03596, EC 1.8.1.9). Catalysed by thioredoxin reductase (NADPH): trxB_3 (CS0771_41700), trxB_1 (CS0771_13180).
  Methylselenic acid => Methaneselenol. 2 NADPH + 2 H+ + Methylselenic acid <=> 2 NADP+ + 2 H2O + Methaneselenol (R09372, EC 1.8.1.9). Catalysed by thioredoxin reductase (NADPH): trxB_3, trxB_1.
